A KEGG organism pathway
Organism: Streptomyces griseoincarnatus (Prokaryotes > Bacteria > Actinomycetota > Streptomyces)
Projected from a reference pathway through KEGG orthologs, so not all of it need apply to this organism.

Reactions
  Dolichyl phosphate D-mannose + [Protein]-L-serine => (Man)1 (Ser/Thr)1. Dolichyl phosphate D-mannose + [Protein]-L-serine <=> Dolichyl phosphate + G13027 (R07620, EC 2.4.1.109). Catalysed by dolichyl-phosphate-mannose-protein mannosyltransferase: UBV09_13975.

This pathway is Mannose type O-glycan biosynthesis - Streptomyces griseoincarnatus.
KEGG pathway sgro00515
Class: Metabolism > Glycan biosynthesis and metabolism
